Pathway: One carbon pool by folate - Shewanella carassii
KEGG pathway scaa00670
Organism: Shewanella carassii (Prokaryotes > Bacteria > other Gammaproteobacteria > Shewanella)
Genes are placed on KEGG's reference pathway by orthology. The organism may not use every step.
Only part of this genome's gene assignments is listed here.
Class: Metabolism > Metabolism of cofactors and vitamins

C1-unit interconversion, prokaryotes (module M00140, complete in this genome):
(1) Tetrahydrofolate <=> 5,10-Methylenetetrahydrofolate. 5,10-Methylenetetrahydrofolate + Glycine + H2O <=> Tetrahydrofolate + L-Serine (R00945, EC 2.1.2.1). Catalysed by glycine hydroxymethyltransferase: glyA (TUM17387_13000).
(2) 5,10-Methylenetetrahydrofolate <=> 5,10-Methenyltetrahydrofolate. 5,10-Methylenetetrahydrofolate + NADP+ <=> 5,10-Methenyltetrahydrofolate + NADPH (R01220, EC 1.5.1.5). Catalysed by methylenetetrahydrofolate dehydrogenase (NADP+) / methenyltetrahydrofolate cyclohydrolase: folD (TUM17387_15830).
(3) 5,10-Methenyltetrahydrofolate <=> 10-Formyltetrahydrofolate. 5,10-Methenyltetrahydrofolate + H2O <=> 10-Formyltetrahydrofolate + H+ (R01655, EC 3.5.4.9). Catalysed by methylenetetrahydrofolate dehydrogenase (NADP+) / methenyltetrahydrofolate cyclohydrolase: folD.
(4) 10-Formyltetrahydrofolate <=> Tetrahydrofolate. Tetrahydrofolate + Formate + ATP <=> ADP + Orthophosphate + 10-Formyltetrahydrofolate (R00943, EC 6.3.4.3). Catalysed by formate--tetrahydrofolate ligase: fhs (TUM17387_05570).

Further reactions:
- L-Methionine => S-Adenosyl-L-methionine. Orthophosphate + Diphosphate + S-Adenosyl-L-methionine <=> ATP + L-Methionine + H2O (R00177, EC 2.5.1.6). Catalysed by S-adenosylmethionine synthetase: metK (TUM17387_30740).
- 5-Methyltetrahydrofolate <=> Tetrahydrofolate. 5-Methyltetrahydrofolate + L-Homocysteine <=> Tetrahydrofolate + L-Methionine (R00946, EC 2.1.1.13). Catalysed by 5-methyltetrahydrofolate--homocysteine methyltransferase: metH (TUM17387_32420).
- Tetrahydrofolate <=> 5,10-Methylenetetrahydrofolate. [Protein]-S8-aminomethyldihydrolipoyllysine + Tetrahydrofolate <=> Dihydrolipoylprotein + 5,10-Methylenetetrahydrofolate + Ammonia (R04125, EC 2.1.2.10). Catalysed by glycine cleavage system T protein (aminomethyltransferase): gcvT (TUM17387_08560).
- 5,10-Methylenetetrahydrofolate <=> Dihydrofolate. dUMP + 5,10-Methylenetetrahydrofolate <=> Dihydrofolate + dTMP (R02101, EC 2.1.1.45). Catalysed by thymidylate synthase: thyA (TUM17387_11180), TUM17387_13800.
- Dihydrofolate <=> Tetrahydrofolate. Tetrahydrofolate + NAD+ <=> Dihydrofolate + NADH + H+ (R00936, EC 1.5.1.3). Catalysed by dihydrofolate reductase: folA (TUM17387_09210); dihydromonapterin reductase / dihydrofolate reductase: folM (TUM17387_30960).
- Dihydrofolate <=> Tetrahydrofolate. Tetrahydrofolate + NADP+ <=> Dihydrofolate + NADPH + H+ (R00939, EC 1.5.1.3). Catalysed by dihydrofolate reductase: folA; dihydromonapterin reductase / dihydrofolate reductase: folM.
- 5,10-Methylenetetrahydrofolate => 5-Methyltetrahydrofolate. 5-Methyltetrahydrofolate + NAD+ <=> 5,10-Methylenetetrahydrofolate + NADH + H+ (R07168, EC 1.5.1.54). Catalysed by methylenetetrahydrofolate reductase (NADH): metF (TUM17387_33510).
- 5,10-Methenyltetrahydrofolate => Folinic acid. Folinic acid <=> 5,10-Methenyltetrahydrofolate + H2O (R02300, EC 2.1.2.10). Catalysed by glycine cleavage system T protein (aminomethyltransferase): gcvT.
- Folinic acid => 5,10-Methenyltetrahydrofolate. ATP + Folinic acid + H+ <=> ADP + Orthophosphate + 5,10-Methenyltetrahydrofolate (R02301, EC 6.3.3.2). Catalysed by 5-formyltetrahydrofolate cyclo-ligase: ygfA (TUM17387_08510).
- 5,10-Methenyltetrahydrofolate => Tetrahydrofolate. 5'-Phosphoribosylglycinamide + 5,10-Methenyltetrahydrofolate + H2O <=> 5'-Phosphoribosyl-N-formylglycinamide + Tetrahydrofolate (R04326, EC 2.1.2.2). Catalysed by phosphoribosylglycinamide formyltransferase 1: purN (TUM17387_23710).
- 10-Formyltetrahydrofolate => Tetrahydrofolate. 10-Formyltetrahydrofolate + H2O <=> Formate + Tetrahydrofolate (R00944, EC 3.5.1.10). Catalysed by formyltetrahydrofolate deformylase: purU (TUM17387_27560).
- 10-Formyltetrahydrofolate <=> Tetrahydrofolate. 10-Formyltetrahydrofolate + 5'-Phosphoribosylglycinamide <=> Tetrahydrofolate + 5'-Phosphoribosyl-N-formylglycinamide (R04325, EC 2.1.2.2). Catalysed by phosphoribosylglycinamide formyltransferase 1: purN.
- 10-Formyltetrahydrofolate <=> Tetrahydrofolate. 10-Formyltetrahydrofolate + 1-(5'-Phosphoribosyl)-5-amino-4-imidazolecarboxamide <=> Tetrahydrofolate + 1-(5'-Phosphoribosyl)-5-formamido-4-imidazolecarboxamide (R04560, EC 2.1.2.3). Catalysed by phosphoribosylaminoimidazolecarboxamide formyltransferase / IMP cyclohydrolase: purH (TUM17387_34810).
- Folate => Tetrahydrofolate. Tetrahydrofolate + 2 NAD+ <=> Folate + 2 NADH + 2 H+ (R00937, EC 1.5.1.3). Catalysed by dihydrofolate reductase: folA.
- Folate => Tetrahydrofolate. Tetrahydrofolate + 2 NADP+ <=> Folate + 2 NADPH + 2 H+ (R00940, EC 1.5.1.3). Catalysed by dihydrofolate reductase: folA.
- Folate <=> Dihydrofolate. Dihydrofolate + NAD+ <=> Folate + NADH + H+ (R02235, EC 1.5.1.3). Catalysed by dihydrofolate reductase: folA.
- Folate <=> Dihydrofolate. Dihydrofolate + NADP+ <=> Folate + NADPH + H+ (R02236, EC 1.5.1.3). Catalysed by dihydrofolate reductase: folA.

Other genes on the map:
- gcvP (TUM17387_08580): glycine dehydrogenase (decarboxylating) [K00281; EC 1.4.4.2]
- lpdA (TUM17387_03870): dihydrolipoyl dehydrogenase [K00382; EC 1.8.1.4]
- gcvH (TUM17387_08570): glycine cleavage system H protein [K02437]

Modules complete in this genome:
- Tetrahydrofolate biosynthesis, GTP => THF (M00126)
- C1-unit interconversion, prokaryotes (M00140)
- Glycine cleavage system (M00621)
